(R)-noradrenaline biosynthesis in Crotophaga sulcirostris

Class: Catecholamine biosynthesis. Proteins placed by automatic annotation (unreviewed entries).

Sub-pathway: (R)-noradrenaline from dopamine
Step 1 of 1: dopamine beta-monooxygenase (EC 1.14.17.1). Genes: Dbh (CROSUL_R04885, A0A7K5HXI4)
  dopamine + 2 L-ascorbate + O2 = (R)-noradrenaline + 2 monodehydro-L-ascorbate radical + H2O [RHEA:19117]
